MapMan bin: Cell cycle organisation > mitosis and meiosis > sister chromatid separation > cohesin regulator complex > component SCC3
Species: Secale cereale
Database: MapMan bin assignment (PLAZA 5.0)
Identifier: 13.3.4.1.5
Parent bin: Cell cycle organisation > mitosis and meiosis > sister chromatid separation > cohesin regulator complex

Genes assigned to this bin (1):
- GWHGASIY019694
